Tetrahydrofolate biosynthesis in Photorhabdus australis subsp. thailandensis

Class: Cofactor biosynthesis. Proteins placed by automatic annotation (unreviewed entries).

Sub-pathway: 2-amino-4-hydroxy-6-hydroxymethyl-7,8-dihydropteridine diphosphate from 7,8-dihydroneopterin triphosphate
Step 3 of 4: dihydroneopterin aldolase (EC 4.1.2.25); 7,8-dihydroneopterin epimerase (EC 5.1.99.8). Genes: folB (Ppb6_02376, A0A1C0U322)
  7,8-dihydroneopterin = 6-hydroxymethyl-7,8-dihydropterin + glycolaldehyde [RHEA:10540]
  7,8-dihydroneopterin = 7,8-dihydromonapterin [RHEA:45328]

Sub-pathway: 7,8-dihydrofolate from 2-amino-4-hydroxy-6-hydroxymethyl-7,8-dihydropteridine diphosphate and 4-aminobenzoate
Step 1 of 2: dihydropteroate synthase (EC 2.5.1.15). Genes: folP (Ppb6_04336, A0A1C0TY14)
  (7,8-dihydropterin-6-yl)methyl diphosphate + 4-aminobenzoate = 7,8-dihydropteroate + diphosphate [RHEA:19949]
Step 2 of 2: tetrahydrofolate synthase (EC 6.3.2.17); dihydrofolate synthase (EC 6.3.2.12). Genes: folC (Ppb6_03484, A0A1C0U010)
  (6S)-5,6,7,8-tetrahydrofolyl-(gamma-L-Glu)(n) + L-glutamate + ATP = (6S)-5,6,7,8-tetrahydrofolyl-(gamma-L-Glu)(n+1) + ADP + phosphate + H(+) [RHEA:10580]
  7,8-dihydropteroate + L-glutamate + ATP = 7,8-dihydrofolate + ADP + phosphate + H(+) [RHEA:23584]
  10-formyltetrahydrofolyl-(gamma-L-Glu)(n) + L-glutamate + ATP = 10-formyltetrahydrofolyl-(gamma-L-Glu)(n+1) + ADP + phosphate + H(+) [RHEA:51904]
  (6R)-5,10-methylenetetrahydrofolyl-(gamma-L-Glu)(n) + L-glutamate + ATP = (6R)-5,10-methylenetetrahydrofolyl-(gamma-L-Glu)(n+1) + ADP + phosphate + H(+) [RHEA:51912]

Sub-pathway: 5,6,7,8-tetrahydrofolate from 7,8-dihydrofolate
Step 1 of 1: dihydrofolate reductase (EC 1.5.1.3). Genes: folA (Ppb6_03893, A0A1C0TYV0)
  (6S)-5,6,7,8-tetrahydrofolate + NADP(+) = 7,8-dihydrofolate + NADPH + H(+) [RHEA:15009]

Not placed at a step:
Other members. Genes: folK (Ppb6_00963, A0A1C0U743)
